EMBL GEMs Helicobacter muridarum ST1: genome-scale metabolic model of Helicobacter muridarum ST1
Built automatically with CarveMe from the RefSeq genome (Machado et al. 2018, PMID 30192979).

The model has 1011 reactions, 825 metabolites and 404 genes. Metabolites by compartment: cytosol 584, periplasm 136, extracellular space 105.
The model file names no subsystems; reactions are grouped by the subsystem or pathway that their identifiers have in BiGG, VMH, KEGG or MetaCyc, so a group may be only a fragment of its pathway.

Subsystems (reactions, genes):
- Exchange and demand reactions: 107, 0
- Transport, Inner Membrane: 99, 24
- Cofactor and Prosthetic Group Biosynthesis: 73, 58
- Glycerophospholipid metabolism: 65, 5
- Transport, Outer Membrane Porin: 55, 2
- Cell Envelope Biosynthesis: 49, 23
- Nucleotide Salvage Pathway: 42, 14
- Transport: 38, 15
- Alternate Carbon Metabolism: 30, 16
- Transport, extracellular: 30, 17
- Lipopolysaccharide Biosynthesis / Recycling: 30, 11
- Membrane Lipid Metabolism: 27, 12
- Arginine and proline metabolism: 22, 16
- Methionine Metabolism: 20, 9
- Tyrosine, Tryptophan, and Phenylalanine Metabolism: 20, 18
- Valine, leucine, and isoleucine metabolism: 15, 8
- Purine and Pyrimidine Biosynthesis: 15, 15
- Threonine and Lysine Metabolism: 13, 11
- Reactions with no subsystem: 12, 6
- Inorganic Ion Transport and Metabolism: 12, 7
- Cysteine Metabolism: 11, 10
- Glycolysis / Gluconeogenesis: 10, 11
- Vitamins and Cofactor Biosynthesis: 9, 6
- Glycine and Serine Metabolism: 9, 9
- Histidine metabolism: 8, 7
- Folate Metabolism: 8, 5
- Transport, Outer Membrane: 7, 2
- Murein Recycling: 7, 8
- Aromatic Compound degradation: 7, 0
- Alanine and Aspartate Metabolism: 6, 6
- Lysine metabolism: 6, 2
- Glutamate metabolism: 6, 6
- Oxidative Phosphorylation: 6, 3
- 4 hydroxyphenylacetate catabolism: 5, 1
- Citric Acid Cycle: 5, 6
- Nitrogen metabolism: 5, 3
- Amino Acid Metabolism: 5, 5
- Amino acids and related molecules: 5, 5
- Pentose phosphate pathway: 5, 4
- Pyruvate metabolism: 4, 2
- Sulfur metabolism: 4, 1
- Respiratory chain: 4, 10
- Fatty acid synthesis: 4, 0
- Tyrosine metabolism: 3, 1
- Riboflavin metabolism: 3, 3
- Butanoate metabolism: 3, 3
- Nucleotides and nucleic acids: 3, 1
- Lysine biosynthesis: 3, 1
- Nucleotides: 3, 1
- Purine metabolism: 3, 1
- Methylglyoxal Metabolism: 3, 1
- Folate biosynthesis: 3, 2
- Fatty acid activation: 3, 1
- Murein Biosynthesis: 3, 5
- Anaplerotic Reactions: 3, 2
- Glycerolipid metabolism: 2, 2
- Other Amino Acid Metabolism: 2, 2
- Carbohydrates and related molecules: 2, 3
- Glycerolipid Synthesis: 2, 1
- Fatty Acid Metabolism: 2, 0
- Glyoxylate and dicarboxylate metabolism: 2, 2
- Central Metabolism: 2, 4
- Biomass and maintenance functions: 2, 2
- Respiration: 2, 2
- Aromatic Compounds Degradation, B Ketoadipate pathway: 1, 0
- Benzoate degradation: 1, 2
- Urea cycle and metabolism of amino groups: 1, 1
- Carbohydrate Metabolism: 1, 0
- Propanoate metabolism: 1, 1
- Transport of unknown mechanism: 1, 0
- Thiamine metabolism: 1, 1
- IMP Biosynthesis: 1, 1
- 1 2 Propanediol Catabolism: 1, 0
- Phenylalanine, tyrosine and tryptophan biosynthesis: 1, 2
- Glycine, serine and threonine metabolism: 1, 0
- ROS Detoxification: 1, 1
- Nucleotide Metabolism: 1, 1
- Pyrimidine metabolism: 1, 1
- UTP/CTP de novo Synthesis: 1, 1
- Fatty Acid Degradation: 1, 1
- Fructose and mannose metabolism: 1, 1
- Galactose metabolism: 1, 0
- Glyoxylate Metabolism: 1, 1
- Energy Metabolism: 1, 0
- TCA cycle: 1, 1
- Polyprenyl Metabolism: 1, 1
- Other: 1, 0
- NAD Metabolism: 1, 1
- Nitrite metabolism: 1, 1
- Aromatic Acid Breakdown: 1, 0
- Glycolysis: 1, 4
- Pentose and glucuronate interconversions: 1, 0
- Oxidoreduction of electron transfer metabolites: 1, 1
- SUCC transport: 1, 1
- FUM transport: 1, 1
- Phosphate and sulfur: 1, 0
- Glycine, serine, alanine, and threonine metabolism: 1, 0
- Nucleotide interconversion: 1, 1
- Tryptophan metabolism: 1, 1
- Aminosugar metabolism: 1, 1
- UREA CYCLE: 1, 6

Biomass reaction Biomass reaction: 0.000215957 10-Formyltetrahydrofolate + 0.497466 L-Alanine + 0.000215957 S-Adenosyl-L-methionine + 0.286451 L-Arginine + 0.233442 L-Asparagine + 0.233442 L-Aspartate + 52.4155 ATP + 0.00504062 Calcium + 0.00504062 Chloride + 0.000557809 Coenzyme A + 9.68419e-05 Co2+ + 0.129292 CTP + 0.000686609 Cu2+ + 0.0886878 L-Cysteine + 0.0253397 DATP + 0.0261638 DCTP + 0.0261638 DGTP + 0.0253397 DTTP + 0.000215957 Flavin adenine dinucleotide oxidized + 0.00650293 Fe2+ + 0.00756142 Fe3+ + 0.254849 L-Glutamine + 0.254849 L-Glutamate + 0.59329 Glycine + 0.208303 GTP + 47.0666 H2O + 0.0917461 L-Histidine + 0.281354 L-Isoleucine + 0.189029 Potassium + 0.436303 L-Leucine + 0.332324 L-Lysine + 0.148832 L-Methionine + 0.00840103 Magnesium + 0.000215957 5,10-Methylenetetrahydrofolate + 0.000669178 Mn2+ + 9.68419e-05 Menaquinol 8 + 0.00177318 Nicotinamide adenine dinucleotide + 0.000432883 Nicotinamide adenine dinucleotide phosphate + 0.179414 L-Phenylalanine + 0.214074 L-Proline + 0.000215957 Pyridoxal 5'-phosphate + 0.000215957 Riboflavin + 0.208977 L-Serine + 0.004201 Sulfate + 0.000215957 5,6,7,8-Tetrahydrofolate + 0.000215957 Thiamine diphosphate + 0.245675 L-Threonine + 0.0550478 L-Tryptophan + 0.133541 L-Tyrosine + 0.0968419 Undecaprenyl-diphospho-N-acetylmuramoyl-(N-acetylglucosamine)-L-ala-D-glu-meso-2,6-diaminopimeloyl-D-ala-D-ala + 0.139553 UTP + 0.409798 L-Valine + 0.000330231 Zinc => 52.2462 ADP + 52.2462 H+ + 52.242 Phosphate + 0.749462 Diphosphate